Thiamine diphosphate biosynthesis in Moorena bouillonii PNG

Class: Cofactor biosynthesis. Proteins placed by automatic annotation (unreviewed entries).

Sub-pathway: thiamine phosphate from 4-amino-2-methyl-5-diphosphomethylpyrimidine and 4-methyl-5-(2-phosphoethyl)-thiazole
Step 1 of 1: thiamine phosphate synthase (EC 2.5.1.3). Genes: thiE (BJP37_01120, A0A1U7MVY5)
  2-(2-carboxy-4-methylthiazol-5-yl)ethyl phosphate + 4-amino-2-methyl-5-(diphosphooxymethyl)pyrimidine + 2 H(+) = thiamine phosphate + CO2 + diphosphate [RHEA:47848]
  2-[(2R,5Z)-2-carboxy-4-methylthiazol-5(2H)-ylidene]ethyl phosphate + 4-amino-2-methyl-5-(diphosphooxymethyl)pyrimidine + 2 H(+) = thiamine phosphate + CO2 + diphosphate [RHEA:47844]
  4-methyl-5-(2-phosphooxyethyl)-thiazole + 4-amino-2-methyl-5-(diphosphooxymethyl)pyrimidine + H(+) = thiamine phosphate + diphosphate [RHEA:22328]

Sub-pathway: thiamine diphosphate from thiamine phosphate
Step 1 of 1: thiamine-phosphate kinase (EC 2.7.4.16). Genes: thiL (BJP37_20255, A0A1U7N4X6)
  thiamine phosphate + ATP = thiamine diphosphate + ADP [RHEA:15913]

Not placed at a step:
Member: phosphomethylpyrimidine synthase (EC 4.1.99.17). Genes: thiC (BJP37_01040, A0A1U7MVX9)
  5-amino-1-(5-phospho-beta-D-ribosyl)imidazole + S-adenosyl-L-methionine = 4-amino-2-methyl-5-(phosphooxymethyl)pyrimidine + CO + 5'-deoxyadenosine + formate + L-methionine + 3 H(+) [RHEA:24840]
Member: thiazole synthase (EC 2.8.1.10); glycine oxidase (EC 1.4.3.19). Genes: thiG (BJP37_07190, A0A1U7MYZ1)
  [ThiS sulfur-carrier protein]-C-terminal-Gly-aminoethanethioate + 2-iminoacetate + 1-deoxy-D-xylulose 5-phosphate = [ThiS sulfur-carrier protein]-C-terminal Gly-Gly + 2-[(2R,5Z)-2-carboxy-4-methylthiazol-5(2H)-ylidene]ethyl phosphate + 2 H2O + H(+) [RHEA:26297]
  glycine + O2 + H2O = glyoxylate + H2O2 + NH4(+) [RHEA:11532]
